A KEGG organism pathway
Organism: Phaeobacter gallaeciensis DSM 26640 (Prokaryotes > Bacteria > Alphaproteobacteria > Phaeobacter)
Genes are placed on KEGG's reference pathway by orthology. The organism may not use every step.

[Reaction sequence 1]
(1) L-Tyrosine <=> 3-(4-Hydroxyphenyl)pyruvate. L-Tyrosine + 2-Oxoglutarate <=> 3-(4-Hydroxyphenyl)pyruvate + L-Glutamate (R00734, EC 2.6.1.1, 2.6.1.9). Catalysed by aspartate aminotransferase: Gal_01277; aspartate aminotransferase: Gal_00489; histidinol-phosphate aminotransferase: Gal_00998, Gal_00868.
(2) 3-(4-Hydroxyphenyl)pyruvate => Homogentisate. 3-(4-Hydroxyphenyl)pyruvate + Oxygen <=> Homogentisate + CO2 (R02521, EC 1.13.11.27). Catalysed by 4-hydroxyphenylpyruvate dioxygenase: Gal_02730.
(3) Homogentisate => 4-Maleylacetoacetate. Homogentisate + Oxygen <=> 4-Maleylacetoacetate (R02519, EC 1.13.11.5). Catalysed by homogentisate 1,2-dioxygenase: Gal_00177.
(4) 4-Maleylacetoacetate <=> 4-Fumarylacetoacetate (R03181, EC 5.2.1.2). Catalysed by maleylacetoacetate isomerase: Gal_00171, Gal_04155.
(5) 4-Fumarylacetoacetate => Acetoacetate + Fumarate. Acetoacetate + Fumarate <=> 4-Fumarylacetoacetate + H2O (R01364, EC 3.7.1.2). Catalysed by fumarylacetoacetase: Gal_00176.

[Further reactions]
  2-Hydroxy-5-carboxymethylmuconate semialdehyde <=> 5-Carboxymethyl-2-hydroxymuconate. 2-Hydroxy-5-carboxymethylmuconate semialdehyde + NAD+ + H2O <=> 5-Carboxymethyl-2-hydroxymuconate + NADH + H+ (R04418, EC 1.2.1.60). Catalysed by 5-carboxymethyl-2-hydroxymuconic-semialdehyde dehydrogenase: Gal_00026.
  5-Carboxymethyl-2-hydroxymuconate <=> 5-Carboxy-2-oxohept-3-enedioate (R04379, EC 5.3.3.10). Catalysed by 5-carboxymethyl-2-hydroxymuconate isomerase: Gal_00025.
  3,4-Dihydroxy-L-phenylalanine => Dopamine. 3,4-Dihydroxy-L-phenylalanine <=> Dopamine + CO2 (R02080, EC 4.1.1.28). Catalysed by aromatic-L-amino-acid/L-tryptophan decarboxylase: Gal_00109.
  L-Tyrosine => Tyramine. L-Tyrosine <=> Tyramine + CO2 (R00736, EC 4.1.1.28). Catalysed by aromatic-L-amino-acid/L-tryptophan decarboxylase: Gal_00109.
  2,5-Dihydroxybenzoate => Maleylpyruvate. 2,5-Dihydroxybenzoate + Oxygen <=> Maleylpyruvate (R02656, EC 1.13.11.4). Catalysed by gentisate 1,2-dioxygenase: Gal_04156.
  Maleylpyruvate <=> 3-Fumarylpyruvate (R03868, EC 5.2.1.4). Catalysed by maleylpyruvate isomerase: Gal_04157.
  3-Fumarylpyruvate => Pyruvate + Fumarate. 3-Fumarylpyruvate + H2O <=> Fumarate + Pyruvate (R01085, EC 3.7.1.20). Catalysed by fumarylpyruvate hydrolase: Gal_03458, Gal_04154.
  2-Hydroxyhepta-2,4-dienedioate => 2,4-Dihydroxyhept-2-enedioate. 2-Hydroxyhepta-2,4-dienedioate + H2O <=> 2,4-Dihydroxyhept-2-enedioate (R06897, EC 4.2.1.-). Catalysed by 2-oxo-hept-3-ene-1,7-dioate hydratase: Gal_00029.
  2,4-Dihydroxyhept-2-enedioate => Succinate semialdehyde. Succinate semialdehyde + Pyruvate <=> 2,4-Dihydroxyhept-2-enedioate (R01647, EC 4.1.2.52). Catalysed by 4-hydroxy-2-oxoheptanedioate aldolase: Gal_00108.
  Succinate semialdehyde => Succinate. Succinate semialdehyde + NAD+ + H2O <=> Succinate + NADH + H+ (R00713, EC 1.2.1.16). Catalysed by succinate-semialdehyde dehydrogenase / glutarate-semialdehyde dehydrogenase: Gal_00466, Gal_03777, Gal_04319, Gal_04128.
  Succinate semialdehyde => Succinate. Succinate semialdehyde + NADP+ + H2O <=> Succinate + NADPH + H+ (R00714, EC 1.2.1.16, 1.2.1.79). Catalysed by succinate-semialdehyde dehydrogenase / glutarate-semialdehyde dehydrogenase: Gal_00466, Gal_03777, Gal_04319, Gal_04128.
  2-Oxohept-3-enedioate => 2,4-Dihydroxyhept-2-enedioate. 2-Oxohept-3-enedioate + H2O <=> 2,4-Dihydroxyhept-2-enedioate (R04132, EC 4.2.1.-). Catalysed by 2-oxo-hept-3-ene-1,7-dioate hydratase: Gal_00029.
  3,4-Dihydroxyphenylethyleneglycol <=> 3,4-Dihydroxymandelaldehyde. 3,4-Dihydroxyphenylethyleneglycol + NAD+ <=> 3,4-Dihydroxymandelaldehyde + NADH + H+ (R04880, EC 1.1.1.1). Catalysed by S-(hydroxymethyl)glutathione dehydrogenase / alcohol dehydrogenase: Gal_03255.

Name of this pathway: Tyrosine metabolism - Phaeobacter gallaeciensis DSM 26640
KEGG pathway pgd00350
Class: Metabolism > Amino acid metabolism
